Organism: Salmo trutta. Proteins placed by automatic annotation (unreviewed entries).

Sub-pathway: dUMP from dCTP (dUTP route)
Step 2 of 2: dUTP diphosphatase (EC 3.6.1.23). Genes: DUT (A0A673ZTH3)
  dUTP + H2O = dUMP + diphosphate + H(+) [RHEA:10248]

Pathway: dUMP biosynthesis (pyrimidine metabolism) in Salmo trutta.
